Malonyl-CoA biosynthesis in Parablautia intestinalis

Class: Lipid metabolism. Proteins placed by automatic annotation (unreviewed entries).

Sub-pathway: malonyl-CoA from acetyl-CoA
Step 1 of 1: acetyl-CoA carboxytransferase (EC 2.1.3.15). Genes: accD (D7V94_18795, A0A3A9AC96)
  N(6)-carboxybiotinyl-L-lysyl-[protein] + acetyl-CoA = N(6)-biotinyl-L-lysyl-[protein] + malonyl-CoA [RHEA:54728]
